jasmonoyl-amino acid conjugates biosynthesis II

Organism: Eutrema salsugineum
Source: EsalsugineumCyc enzyme list, placed on PMN pathways by enzyme name (computationally predicted pathway/genome database)

Identifier: PWY-6233
Synonyms: jasmonate-amino acid conjugates biosynthesis; JA-amino acid conjugates biosynthesis; jasmonic acid-amino acid conjugates biosynthesis; jasmonoyl-amino acid biosynthesis; jasmonyl-amino acid conjugates biosynthesis
Pathway class: Jasmonate Biosynthesis
Linked pathways: a jasmonate -> jasmonic acid biosynthesis; (-)-jasmonate -> jasmonic acid biosynthesis
Evidence in the reference record: computational

Summary (from the reference record of this pathway):
Jasmonates an important class of compounds related to jasmonic acid, are found throughout the plant kingdom as well as in fungi [PMID 17513307]. These compounds may participate in a number of biological processes including resistance to herbivores and some pathogens, protection against ozone, senescence, and reproductive development (reviewed in [PMID 19025383, 17513307]). Many different jasmonate precursors and jasmonate derivatives have biological activity, including jasmonyl (JA)-amino acid conjugates. Different species may have a different array of JA-amino acid conjugates, and the biological activity of each compound may differ between species. For example, jasmonyl-isoleucine (JA-Ile) has been shown to have biological activity in a number of different plants, including Arabidopsis thaliana [PMID 15258265, 18247047], Nicotiana attenuata[PMID 17273867, 17085687], Achyranthes bidentata [PMID 18812165], barley [PMID 9315685], tomato [PMID 18458331], rice [PMID 9013895] and others. In Arabidopsis thaliana, JA-Ile promotes the interaction between COI1 (an F-box) protein and the JAZ1 repressor protein. In this manner, JA-Ile is believed to help destabilize the JAZ1 repressor and thereby promote JA-responsive transcription [PMID 17637677]. COI1 and JAZ homologs have been found in other plants, such as tomato, where they also bind in a JA-Ile-dependent manner, [PMID 18458331], indicating that JA-Ile might have a similar function in other plant species. Additional studies in Arabidopsis thaliana suggest that the specific isomeric forms of the same jasmonate can have very different biological effects [PMID 19349968]. Interestingly, in Polygonum longisetum, a weed commonly found in Japan, a treatment of 100 uM JA-Ile fails to stimulate the normal JA-responsive emissions of volatile sesquiterpenes indicating that even JA-Ile may not be similarly effective in all plants. Other differences in biological activity have been observed across species for many other conjugates including JA-ACC, JA-leucine, and JA-valine. In N.attenuata, jasmonate signaling is an important part of the response to herbivory [PMID 17513307]. The level of JA as well as JA-Ile, JA-Leu, JA-Val, and JA-Gln all rise in response to wounding and treatment with oral secretions from the herbivorous tobacco hornworm. On the other hand, JA-Trp, JA-Met, and JA-ACC have not been detected in this species [PMID 17513307]. JA-Ile is involved in herbivore resistance [PMID 17085687], but JA-Val and JA-Leu do not appear to stimulate herbivore defense responses [PMID 18065562]. It is unclear whether these are storage forms of JA or catabolic intermediates. Another important phytohormone, indole-3-acetic acid (IAA), can be conjugated with several amino acids, as shown in the indole-3-acetate inactivation VIII pathway for Arabidopsis thaliana. Some of these compounds, such as IAA-aspartate are targeted for further breakdown ([PMID 9733548], (see indole-3-acetate inactivation IV), while others, such as, IAA-alanine may serve as storage forms. A family of amido hydrolases can release free, active IAA from some of these "storage" IAA conjugates [PMID 7792259, 10072397]. But, to date, no JA-amido hydrolases (that can release free JA from the amino acid conjugates) have been identified in plants. However, this enzymatic activity has been detected in the fungus, Botryodiplodia theobromae [PMID 9141491]. Further work will be required to determine the metabolic and functional fate of the "inactive" JA-amino acid conjugates identified in N. attenuata. Reduced levels of JAR4 and JAR6 transcripts lead to lower levels of JA-Ile, JA-Leu, and JA-Val, suggesting that the in vivo synthesis of these compounds requires these enzymes. JA-Gln levels are not affected in these mutants, indicating that at least one other enzyme capable of generating jasmonyl-amino acid conjugates exists in this species [PMID 17273867, 17085687].

Steps:
1. a jasmonate + L-leucine + ATP => a jasmonoyl-L-leucine + AMP + diphosphate (EC 6.3; RXN-10459)
   enzyme: jasmonoyl-leucine synthetase, encoded by THHALV10028530M.G
2. a jasmonate + L-valine + ATP => a jasmonoyl-L-valine + AMP + diphosphate (EC 6.3; RXN-10457)
   enzyme: jasmonoyl-valine synthetase, encoded by THHALV10028530M.G
3. a jasmonate + L-isoleucine + ATP => a jasmonoyl-L-isoleucine + AMP + diphosphate (EC 6.3; RXN-10455)
   enzyme: jasmonyl-isoleucine synthetase, encoded by THHALV10028530M.G
   follows step 1
4. a jasmonate + L-glutamine + ATP => a jasmonoyl-glutamine + AMP + diphosphate (EC 6.3; RXN-10449)
   no enzyme is linked to this step in the database
   follows step 1, 2

Genes (1): THHALV10028530M.G
